Malonyl-CoA biosynthesis in Paracoccus denitrificans PD1222

Class: Lipid metabolism. Proteins placed by automatic annotation (unreviewed entries).

Sub-pathway: malonyl-CoA from acetyl-CoA
Step 1 of 1: biotin carboxylase (EC 6.3.4.14). Genes: Pden_1271 (A1B1I2)
  N(6)-biotinyl-L-lysyl-[protein] + hydrogencarbonate + ATP = N(6)-carboxybiotinyl-L-lysyl-[protein] + ADP + phosphate + H(+) [RHEA:13501]
Step 1 of 1: acetyl-CoA carboxytransferase (EC 2.1.3.15). Genes: accD (Pden_1987, A1B3I5)
  N(6)-carboxybiotinyl-L-lysyl-[protein] + acetyl-CoA = N(6)-biotinyl-L-lysyl-[protein] + malonyl-CoA [RHEA:54728]
